A KEGG organism pathway
Organism: Pseudomonas fakonensis (Prokaryotes > Bacteria > other Gammaproteobacteria > Pseudomonas)
Derived from the reference map by orthology, which does not show that the pathway is active here.

## Reaction sequence 1
1. 5-Phospho-alpha-D-ribose 1-diphosphate <=> 1-(5-Phospho-D-ribosyl)-ATP. 1-(5-Phospho-D-ribosyl)-ATP + Diphosphate <=> ATP + 5-Phospho-alpha-D-ribose 1-diphosphate (R01071, EC 2.4.2.17). Catalysed by ATP phosphoribosyltransferase: KSS94_21875; ATP phosphoribosyltransferase regulatory subunit: KSS94_24255.
2. 1-(5-Phospho-D-ribosyl)-ATP => Phosphoribosyl-AMP. 1-(5-Phospho-D-ribosyl)-ATP + H2O <=> Phosphoribosyl-AMP + Diphosphate (R04035, EC 3.6.1.31). Catalysed by phosphoribosyl-ATP pyrophosphohydrolase: KSS94_24930.
3. Phosphoribosyl-AMP => 5-(5-Phospho-D-ribosylaminoformimino)-1-(5-phosphoribosyl)-imidazole-4-carboxamide. Phosphoribosyl-AMP + H2O <=> 5-(5-Phospho-D-ribosylaminoformimino)-1-(5-phosphoribosyl)-imidazole-4-carboxamide (R04037, EC 3.5.4.19). Catalysed by phosphoribosyl-AMP cyclohydrolase: hisI (KSS94_24925).
4. 5-(5-Phospho-D-ribosylaminoformimino)-1-(5-phosphoribosyl)-imidazole-4-carboxamide <=> N-(5'-Phospho-D-1'-ribulosylformimino)-5-amino-1-(5''-phospho-D-ribosyl)-4-imidazolecarboxamide (R04640, EC 5.3.1.16). Catalysed by phosphoribosylformimino-5-aminoimidazole carboxamide ribotide isomerase: hisA (KSS94_01675).
5. N-(5'-Phospho-D-1'-ribulosylformimino)-5-amino-1-(5''-phospho-D-ribosyl)-4-imidazolecarboxamide => D-erythro-1-(Imidazol-4-yl)glycerol 3-phosphate. N-(5'-Phospho-D-1'-ribulosylformimino)-5-amino-1-(5''-phospho-D-ribosyl)-4-imidazolecarboxamide + L-Glutamine <=> D-erythro-1-(Imidazol-4-yl)glycerol 3-phosphate + 1-(5'-Phosphoribosyl)-5-amino-4-imidazolecarboxamide + L-Glutamate (R04558, EC 4.3.2.10). Catalysed by imidazole glycerol-phosphate synthase subunit HisF: hisF (KSS94_01680); imidazole glycerol-phosphate synthase subunit HisH: hisH (KSS94_01665).
6. D-erythro-1-(Imidazol-4-yl)glycerol 3-phosphate => 3-(Imidazol-4-yl)-2-oxopropyl phosphate. D-erythro-1-(Imidazol-4-yl)glycerol 3-phosphate <=> 3-(Imidazol-4-yl)-2-oxopropyl phosphate + H2O (R03457, EC 4.2.1.19). Catalysed by imidazoleglycerol-phosphate dehydratase: hisB (KSS94_01660).
7. 3-(Imidazol-4-yl)-2-oxopropyl phosphate <=> L-Histidinol phosphate. L-Histidinol phosphate + 2-Oxoglutarate <=> 3-(Imidazol-4-yl)-2-oxopropyl phosphate + L-Glutamate (R03243, EC 2.6.1.9). Catalysed by histidinol-phosphate aminotransferase: KSS94_09035, hisC (KSS94_21865).
8. L-Histidinol phosphate => L-Histidinol. L-Histidinol phosphate + H2O <=> L-Histidinol + Orthophosphate (R03013, EC 3.1.3.15). Catalysed by histidinol-phosphatase: hisN (KSS94_14160).
9. L-Histidinol => L-Histidinal. L-Histidinol + NAD+ <=> L-Histidinal + NADH + H+ (R03012, EC 1.1.1.23). Catalysed by histidinol dehydrogenase: hisD (KSS94_21870).
10. L-Histidinal => L-Histidine. L-Histidinal + H2O + NAD+ <=> L-Histidine + NADH + H+ (R01163, EC 1.1.1.23). Catalysed by histidinol dehydrogenase: hisD.

## Reaction sequence 2
1. L-Histidine => Urocanate. L-Histidine <=> Urocanate + Ammonia (R01168, EC 4.3.1.3). Catalysed by histidine ammonia-lyase: hutH (KSS94_25020).
2. Urocanate => 4-Imidazolone-5-propanoate. 4-Imidazolone-5-propanoate <=> Urocanate + H2O (R02914, EC 4.2.1.49). Catalysed by urocanate hydratase: hutU (KSS94_25025).
3. 4-Imidazolone-5-propanoate => N-Formimino-L-glutamate. 4-Imidazolone-5-propanoate + H2O <=> N-Formimino-L-glutamate (R02288, EC 3.5.2.7). Catalysed by imidazolonepropionase: hutI (KSS94_25010).
4. N-Formimino-L-glutamate => N-Formyl-L-glutamate. N-Formimino-L-glutamate + H2O <=> N-Formyl-L-glutamate + Ammonia (R02286, EC 3.5.3.13). Catalysed by formimidoylglutamate deiminase: KSS94_25040.
5. N-Formyl-L-glutamate => L-Glutamate. N-Formyl-L-glutamate + H2O <=> Formate + L-Glutamate (R00525, EC 3.5.1.68). Catalysed by N-formylglutamate deformylase: hutG (KSS94_25005).

## Further reactions
* N-Methylhistamine => Methylimidazole acetaldehyde. N-Methylhistamine + H2O + Oxygen <=> Methylimidazole acetaldehyde + Ammonia + Hydrogen peroxide (R04674, EC 1.4.3.4). Catalysed by monoamine oxidase: KSS94_24770, KSS94_10015.

Name of this pathway: Histidine metabolism - Pseudomonas fakonensis
KEGG pathway pfak00340
Class: Metabolism > Amino acid metabolism

## Modules complete in this genome
* Histidine biosynthesis, PRPP => histidine (M00026)
* Histidine degradation, histidine => N-formiminoglutamate => glutamate (M00045)
